Organism: Brassica rapa
Source: MapMan bin assignment (PLAZA 5.0)

Genes assigned to this bin (11):
BraA05t23186Z, BraA02t09339Z, BraA01t04652Z, BraA02t05259Z, BraA09t36582Z, BraA09t38550Z, BraA03t12428Z, BraA06t26222Z, BraA03t13873Z, BraA10t43570Z, BraA10t44439Z

MapMan bin: Solute transport > porins > voltage-gated anion channel (VDAC)
Identifier: 24.4.1
Parent bin: Solute transport > porins
